A KEGG organism pathway
Organism: Alistipes senegalensis (Prokaryotes > Bacteria > Bacteroidota > Alistipes)
Genes are placed on KEGG's reference pathway by orthology. The organism may not use every step.
Only part of this genome's gene assignments is listed here.

Reactions:
  L-Glutamate => 4-Aminobutanoate. L-Glutamate <=> 4-Aminobutanoate + CO2 (R00261, EC 4.1.1.15). Catalysed by glutamate decarboxylase: NQ519_14025.
  L-Glutamate <=> Ammonia + 2-Oxoglutarate. L-Glutamate + NADP+ + H2O <=> 2-Oxoglutarate + Ammonia + NADPH + H+ (R00248, EC 1.4.1.13, 1.4.1.4). Catalysed by glutamate dehydrogenase (NADP+): gdhA (NQ519_03225), gdhA (NQ519_04250); glutamate synthase (NADPH) large chain: gltB (NQ519_09860); glutamate synthase (NADPH) small chain: gltA (NQ519_09425).
  L-Glutamine + 2-Oxoglutarate => L-Glutamate. 2 L-Glutamate + NADP+ <=> L-Glutamine + 2-Oxoglutarate + NADPH + H+ (R00114, EC 1.4.1.13). Catalysed by glutamate synthase (NADPH) large chain: gltB; glutamate synthase (NADPH) small chain: gltA.
  L-Glutamate => L-Glutamine. ATP + L-Glutamate + Ammonia <=> ADP + Orthophosphate + L-Glutamine (R00253, EC 6.3.1.2). Catalysed by glutamine synthetase: NQ519_02280.
  L-Glutamine => Ammonia + L-Glutamate. L-Glutamine + H2O <=> L-Glutamate + Ammonia (R00256, EC 3.5.1.2, 6.3.5.5). Catalysed by glutaminase: glsA (NQ519_13630); carbamoyl-phosphate synthase large subunit: carB (NQ519_02595); carbamoyl-phosphate synthase small subunit: carA (NQ519_02600).
  L-Glutamine => Carbamoyl phosphate. 2 ATP + L-Glutamine + HCO3- + H2O <=> 2 ADP + Orthophosphate + L-Glutamate + Carbamoyl phosphate (R00575, EC 6.3.5.5). Catalysed by carbamoyl-phosphate synthase large subunit: carB; carbamoyl-phosphate synthase small subunit: carA.
  L-Glutamine => D-Glucosamine 6-phosphate. L-Glutamine + D-Fructose 6-phosphate <=> L-Glutamate + D-Glucosamine 6-phosphate (R00768, EC 2.6.1.16). Catalysed by glutamine---fructose-6-phosphate transaminase (isomerizing): glmS (NQ519_14845).
  L-Glutamine => 5-Phosphoribosylamine. 5-Phosphoribosylamine + Diphosphate + L-Glutamate <=> L-Glutamine + 5-Phospho-alpha-D-ribose 1-diphosphate + H2O (R01072, EC 2.4.2.14). Catalysed by amidophosphoribosyltransferase: purF (NQ519_02540).
  Pyruvate => L-Alanine. L-Alanine + NAD+ + H2O <=> Pyruvate + Ammonia + NADH + H+ (R00396, EC 1.4.1.1). Catalysed by alanine dehydrogenase: ald (NQ519_00305).
  L-Aspartate <=> Oxaloacetate. L-Aspartate + 2-Oxoglutarate <=> Oxaloacetate + L-Glutamate (R00355, EC 2.6.1.1). Catalysed by aspartate aminotransferase: NQ519_03655.
  L-Aspartate => Oxaloacetate. L-Aspartate + H2O + Oxygen <=> Oxaloacetate + Ammonia + Hydrogen peroxide (R00357, EC 1.4.3.16). Catalysed by L-aspartate oxidase: nadB (NQ519_08990).
  L-Aspartate => L-Asparagine. ATP + L-Aspartate + Ammonia <=> AMP + Diphosphate + L-Asparagine (R00483, EC 6.3.1.1). Catalysed by aspartate--ammonia ligase: asnA (NQ519_10670).
  N6-(1,2-Dicarboxyethyl)-AMP => Fumarate. N6-(1,2-Dicarboxyethyl)-AMP <=> Fumarate + AMP (R01083, EC 4.3.2.2). Catalysed by adenylosuccinate lyase: purB (NQ519_09475).
  L-Aspartate => N-Carbamoyl-L-aspartate. Carbamoyl phosphate + L-Aspartate <=> Orthophosphate + N-Carbamoyl-L-aspartate (R01397, EC 2.1.3.2). Catalysed by aspartate carbamoyltransferase catalytic subunit: pyrB (NQ519_02565).
  L-Aspartate => N-(L-Arginino)succinate. ATP + L-Citrulline + L-Aspartate <=> AMP + Diphosphate + N-(L-Arginino)succinate (R01954, EC 6.3.4.5). Catalysed by argininosuccinate synthase: argG (NQ519_05820).
  N-(L-Arginino)succinate => Fumarate. N-(L-Arginino)succinate <=> Fumarate + L-Arginine (R01086, EC 4.3.2.1). Catalysed by argininosuccinate lyase: argH (NQ519_05850).

This pathway is Alanine, aspartate and glutamate metabolism - Alistipes senegalensis.
KEGG pathway asen00250
Class: Metabolism > Amino acid metabolism
